"misc > gluco-, galacto- and mannosidases > endoglucanase;misc > gluco-, galacto- and mannosidases;cell wall
Chlamydomonas reinhardtii, MapMan bin assignment (MapMan 3, JGI v5.5)

Parent bin: "misc > gluco-, galacto- and mannosidases > endoglucanase;misc
Child terms with annotated genes: "misc > gluco-, galacto- and mannosidases > endoglucanase;misc > gluco-, galacto- and mannosidases;cell wall > degradation (2)

"misc > gluco-, galacto- and mannosidases > endoglucanase;misc > gluco-, galacto- and mannosidases;cell wall > degradation (2):
CHLRE_17g730550v5, CHLRE_17g730600v5
